MapMan bin: Cellular respiration > oxidative phosphorylation > ATP synthase complex > assembly > chaperone (ATP12)
Species: Tripterygium wilfordii
Database: MapMan bin assignment (PLAZA 5.0)
Identifier: 2.4.6.3.3
Parent bin: Cellular respiration > oxidative phosphorylation > ATP synthase complex > assembly

Genes assigned to this bin (1):
- TWI56G0223
